Protein biosynthesis > ribosome biogenesis > rRNA biosynthesis > ITS1 rRNA removal > pre-rRNA cleavage factor (SLX9)
Setaria viridis, MapMan bin assignment (PLAZA 5.0)

Identifier: 17.1.1.8.2
Parent bin: Protein biosynthesis > ribosome biogenesis > rRNA biosynthesis > ITS1 rRNA removal

Genes assigned to this bin (1):
- LOC117848231 (uncharacterized LOC117848231)
